One subsystem of Gemmobacter-aquarius (paromita98/RECONSTRUCTION-OF-GENOME-SCALE-METABOLIC-MODEL), a genome-scale metabolic model of Paragemmobacter aquarius: 5 reactions and 1 gene.

- 3 H+ + 3 NADPH + Geranylgeranyl diphosphate => 3 NADP + Phytyl diphosphate in the cytosol. geranylgeranyl reductase (EC 1.3.1.83), encoded by NZ_CP028918_1_1125528_1126706.
- H+ + Phytyl diphosphate + Chlorophyllide <=> PPi + Chlorophyll a in the cytosol. chlorophyllide-a:phytyl-diphosphate phytyltransferase (EC 2.5.1.62), no gene assigned.
- Phytyl diphosphate + Chlorophyllide b <=> PPi + H+ + Chlorophyll b in the cytosol. chlorophyllide-b:phytyl-diphosphate phytyltransferase (EC 2.5.1.62), no gene assigned.
- H+ + NADPH + Divinyl chlorophyllide a => NADP + Chlorophyllide in the cytosol. chlorophyllide-a:NADP+ oxidoreductase (EC 1.3.1.75), no gene assigned.
- H+ + NADPH + Divinylprotochlorophyllide => NADP + Protochlorophyllide in the cytosol. chlorophyllide-a:NADP+ oxidoreductase (EC 1.3.1.75), no gene assigned.

Subsystem: chlorophyll a biosynthesis II